Organism: Amycolatopsis alkalitolerans. Proteins placed by automatic annotation (unreviewed entries).

Sub-pathway: iminoaspartate from L-aspartate (oxidase route)
Step 1 of 1: L-aspartate oxidase (EC 1.4.3.16). Genes: FG385_19585 (A0A5C4LX34)
  L-aspartate + O2 = iminosuccinate + H2O2 [RHEA:25876]

Sub-pathway: nicotinate D-ribonucleotide from nicotinate
Step 1 of 1: nicotinate phosphoribosyltransferase (EC 6.3.4.21). Genes: FG385_32765 (A0A5C4LPP3), FG385_30955 (A0A5C4LTF9)
  5-phospho-alpha-D-ribose 1-diphosphate + nicotinate + ATP + H2O = nicotinate beta-D-ribonucleotide + ADP + phosphate + diphosphate [RHEA:36163]

Sub-pathway: quinolinate from L-kynurenine
Step 2 of 3: kynureninase (EC 3.7.1.3). Genes: kynU (FG385_17765, A0A5C4M3R7)
  3-hydroxy-L-kynurenine + H2O = 3-hydroxyanthranilate + L-alanine + H(+) [RHEA:25143]
  L-kynurenine + H2O = anthranilate + L-alanine + H(+) [RHEA:16813]

Sub-pathway: nicotinate D-ribonucleotide from quinolinate
Step 1 of 1: nicotinate-nucleotide diphosphorylase (carboxylating) (EC 2.4.2.19). Genes: FG385_19590 (A0A5C4LY95)
  nicotinate beta-D-ribonucleotide + CO2 + diphosphate = quinolinate + 5-phospho-alpha-D-ribose 1-diphosphate + 2 H(+) [RHEA:12733]

Sub-pathway: deamido-NAD(+) from nicotinate D-ribonucleotide
Step 1 of 1: nicotinate-nucleotide adenylyltransferase (EC 2.7.7.18). Genes: nadD (FG385_18415, A0A5C4M1H1)
  nicotinate beta-D-ribonucleotide + ATP + H(+) = deamido-NAD(+) + diphosphate [RHEA:22860]

Sub-pathway: NAD(+) from deamido-NAD(+) (L-Gln route)
Step 1 of 1: NAD(+) synthase (glutamine-hydrolyzing) (EC 6.3.5.1). Genes: nadE (FG385_28665, A0A5C4LT69), nadE (FG385_22250, A0A5C4LV50)
  deamido-NAD(+) + L-glutamine + ATP + H2O = L-glutamate + AMP + diphosphate + NAD(+) + H(+) [RHEA:24384]

Not placed at a step:
Other members. Genes: nadA (FG385_19580, A0A5C4LXX1)

Pathway: NAD(+) biosynthesis (cofactor biosynthesis) in Amycolatopsis alkalitolerans.
